Organism: Chenopodium quinoa
Source: MapMan bin assignment (MapMan store resource 546)

Genes assigned to this bin (2):
- aur62014918-ra
- aur62031125-ra

MapMan bin: DNA damage response > homologous recombination repair (HR) > Smc5-Smc6 complex > NSE5-NSE6 subcomplex > component NSE6/SNI1
Identifier: 14.3.4.3.2
Parent bin: DNA damage response > homologous recombination repair (HR) > Smc5-Smc6 complex > NSE5-NSE6 subcomplex
